Pathway: Inositol phosphate metabolism - Aeromicrobium wangtongii
KEGG pathway awn00562
Organism: Aeromicrobium wangtongii (Prokaryotes > Bacteria > Actinomycetota > Aeromicrobium)
Genes are placed on KEGG's reference pathway by orthology. The organism may not use every step.
Class: Metabolism > Carbohydrate metabolism

Reactions
1D-myo-Inositol 3-phosphate => myo-Inositol. 1D-myo-Inositol 3-phosphate + H2O <=> myo-Inositol + Orthophosphate (R01187, EC 3.1.3.25). Catalysed by myo-inositol-1(or 4)-monophosphatase: NQV15_07490.
Inositol 1-phosphate => myo-Inositol. Inositol 1-phosphate + H2O <=> myo-Inositol + Orthophosphate (R01185, EC 3.1.3.25). Catalysed by myo-inositol-1(or 4)-monophosphatase: NQV15_07490.
myo-Inositol <=> 2,4,6/3,5-Pentahydroxycyclohexanone. myo-Inositol + NAD+ <=> 2,4,6/3,5-Pentahydroxycyclohexanone + NADH + H+ (R01183, EC 1.1.1.18). Catalysed by myo-inositol 2-dehydrogenase / D-chiro-inositol 1-dehydrogenase: NQV15_05410, NQV15_08825.
2,4,6/3,5-Pentahydroxycyclohexanone <=> 3D-3,5/4-Trihydroxycyclohexane-1,2-dione. 2,4,6/3,5-Pentahydroxycyclohexanone <=> 3D-3,5/4-Trihydroxycyclohexane-1,2-dione + H2O (R02782, EC 4.2.1.44). Catalysed by inosose dehydratase: NQV15_05365.
3D-3,5/4-Trihydroxycyclohexane-1,2-dione => 5-Deoxy-D-glucuronate. 3D-3,5/4-Trihydroxycyclohexane-1,2-dione + H2O <=> 5-Deoxy-D-glucuronate (R08603, EC 3.7.1.22). Catalysed by 3D-(3,5/4)-trihydroxycyclohexane-1,2-dione acylhydrolase (decyclizing): iolD (NQV15_05385).
5-Deoxy-D-glucuronate <=> 2-Deoxy-5-keto-D-gluconic acid (R08503, EC 5.3.1.30). Catalysed by 5-deoxy-glucuronate isomerase: iolB (NQV15_05380).
2-Deoxy-5-keto-D-gluconic acid => 2-Deoxy-5-keto-D-gluconic acid 6-phosphate. 2-Deoxy-5-keto-D-gluconic acid + ATP <=> 2-Deoxy-5-keto-D-gluconic acid 6-phosphate + ADP (R05661, EC 2.7.1.92). Catalysed by 5-dehydro-2-deoxygluconokinase: iolC (NQV15_05370).
3-Oxopropanoate => Acetyl-CoA. 3-Oxopropanoate + CoA + NAD+ <=> Acetyl-CoA + CO2 + NADH + H+ (R00705, EC 1.2.1.18, 1.2.1.27). Catalysed by malonate-semialdehyde dehydrogenase (acetylating) / methylmalonate-semialdehyde dehydrogenase: NQV15_12765.
3-Oxopropanoate => Acetyl-CoA. 3-Oxopropanoate + CoA + NADP+ <=> Acetyl-CoA + CO2 + NADPH + H+ (R00706, EC 1.2.1.18). Catalysed by malonate-semialdehyde dehydrogenase (acetylating) / methylmalonate-semialdehyde dehydrogenase: NQV15_12765.
Glycerone phosphate => D-Glyceraldehyde 3-phosphate. D-Glyceraldehyde 3-phosphate <=> Glycerone phosphate (R01015, EC 5.3.1.1). Catalysed by triosephosphate isomerase (TIM): tpiA (NQV15_08410).
myo-Inositol 4-phosphate => myo-Inositol. myo-Inositol 4-phosphate + H2O <=> myo-Inositol + Orthophosphate (R01186, EC 3.1.3.25). Catalysed by myo-inositol-1(or 4)-monophosphatase: NQV15_07490.
D-Glucose 6-phosphate <=> 1D-myo-Inositol 3-phosphate (R07324, EC 5.5.1.4). Catalysed by myo-inositol-1-phosphate synthase: NQV15_17980.
1D-chiro-Inositol <=> 1-Keto-D-chiro-inositol. 1D-chiro-Inositol + NAD+ <=> 1-Keto-D-chiro-inositol + NADH + H+ (R09951, EC 1.1.1.369). Catalysed by myo-inositol 2-dehydrogenase / D-chiro-inositol 1-dehydrogenase: NQV15_05410, NQV15_08825.
